EMBL GEMs Yersinia ruckeri Big Creek 74: Transport, Outer Membrane Porin (part 2 of 2)
Organism: Yersinia ruckeri Big Creek 74
250 reactions and 11 genes.
The model file names no subsystems; reactions are grouped by the subsystem or pathway that their identifiers have in BiGG, VMH, KEGG or MetaCyc, so a group may be only a fragment of its pathway.

reaction | equation | compartment | EC | gene rule | PMID
Glycine betaine transport via diffusion (extracellular to periplasm) | Glycine betaine [extracellular space] <-> Glycine betaine [periplasm] | several | - | ompC [WP_004717101_1] or YR821_RS07130 [WP_004720628_1] or WP_038244191.1 or WP_045844543.1 | -
Glycerol-2-phosphate transport via diffusion (extracellular to periplasm) | Glycerol 2-phosphate [extracellular space] <-> Glycerol 2-phosphate [periplasm] | several | - | ompC [WP_004717101_1] or YR821_RS07130 [WP_004720628_1] or WP_038244191.1 or WP_045844543.1 | -
Glycerol-3-phosphate transport via diffusion (extracellular to periplasm) | Glycerol 3-phosphate [extracellular space] <-> Glycerol 3-phosphate [periplasm] | several | - | ompC [WP_004717101_1] or YR821_RS07130 [WP_004720628_1] or WP_038244191.1 or WP_045844543.1 | -
D-glycerate transport via diffusion (extracellular to periplasm) | (R)-Glycerate [extracellular space] <-> (R)-Glycerate [periplasm] | several | - | ompC [WP_004717101_1] or YR821_RS07130 [WP_004720628_1] or WP_038244191.1 or WP_045844543.1 | -
Glycolate transport via diffusion (extracellular to periplasm) | Glycolate [extracellular space] <-> Glycolate [periplasm] | several | - | ompC [WP_004717101_1] or YR821_RS07130 [WP_004720628_1] or WP_038244191.1 or WP_045844543.1 | -
Glycerol transport via diffusion (extracellular to periplasm) | Glycerol [extracellular space] <-> Glycerol [periplasm] | several | - | ompC [WP_004717101_1] or YR821_RS00060 [WP_004718264_1] or YR821_RS07130 [WP_004720628_1] or WP_038244191.1 or WP_045844543.1 or WP_080547539.1 | -
Glycine transport via diffusion (extracellular to periplasm) | Glycine [extracellular space] <-> Glycine [periplasm] | several | - | ompC [WP_004717101_1] or YR821_RS07130 [WP_004720628_1] or WP_038244191.1 or WP_045844543.1 | -
GMP transport via diffusion (extracellular to periplasm) | GMP [extracellular space] <-> GMP [periplasm] | several | - | ompC [WP_004717101_1] or YR821_RS07130 [WP_004720628_1] or WP_038244191.1 or WP_045844543.1 | -
Guanosine transport via diffusion (extracellular to periplasm) | Guanosine [extracellular space] <-> Guanosine [periplasm] | several | - | ompC [WP_004717101_1] or YR821_RS07130 [WP_004720628_1] or WP_038244191.1 or WP_045844543.1 | -
Glutathione transport via diffusion (extracellular to periplasm) | Reduced glutathione [extracellular space] <-> Reduced glutathione [periplasm] | several | - | ompC [WP_004717101_1] or YR821_RS07130 [WP_004720628_1] or WP_038244191.1 or WP_045844543.1 | -
GTP transport via diffusion (extracellular to periplasm) | GTP [extracellular space] <-> GTP [periplasm] | several | - | ompC [WP_004717101_1] or YR821_RS07130 [WP_004720628_1] or WP_038244191.1 or WP_045844543.1 | -
Hydrogen peroxide transport via diffusion (external) | Hydrogen peroxide [extracellular space] <-> Hydrogen peroxide [periplasm] | several | - | ompC [WP_004717101_1] or YR821_RS07130 [WP_004720628_1] or WP_038244191.1 or WP_045844543.1 | -
H2O transport via diffusion (extracellular to periplasm) | H2O [extracellular space] <-> H2O [periplasm] | several | - | ompC [WP_004717101_1] or YR821_RS00060 [WP_004718264_1] or YR821_RS07130 [WP_004720628_1] or WP_038244191.1 or WP_038275745.1 or WP_045844543.1 or WP_080547539.1 (can also be spontaneous) | -
H2s transport via diffusion (extracellular to periplasm) | Hydrogen sulfide [extracellular space] <-> Hydrogen sulfide [periplasm] | several | - | ompC [WP_004717101_1] or YR821_RS07130 [WP_004720628_1] or WP_038244191.1 or WP_045844543.1 | -
Hydrogen transport via diffusion (extracellular to periplasm) | H2 [extracellular space] <-> H2 [periplasm] | several | - | ompC [WP_004717101_1] or YR821_RS00060 [WP_004718264_1] or YR821_RS07130 [WP_004720628_1] or WP_038244191.1 or WP_045844543.1 or WP_080547539.1 | -
3-hydroxycinnamic acid transport via diffusion (extracellular to periplasm) | 3-hydroxycinnamic acid [extracellular space] <-> 3-hydroxycinnamic acid [periplasm] | several | - | ompC [WP_004717101_1] or YR821_RS07130 [WP_004720628_1] or WP_038244191.1 or WP_045844543.1 | -
Mercury (Hg+2) transport via diffusion (extracellular to periplasm) | Hg2+ [extracellular space] <-> Hg2+ [periplasm] | several | - | ompC [WP_004717101_1] or YR821_RS07130 [WP_004720628_1] or WP_038244191.1 or WP_045844543.1 | -
L-histidine transport via diffusion (extracellular to periplasm) | L-Histidine [extracellular space] <-> L-Histidine [periplasm] | several | - | ompC [WP_004717101_1] or YR821_RS07130 [WP_004720628_1] or WP_038244191.1 or WP_045844543.1 | -
L-homoserine transport via diffusion (extracellular to periplasm) | L-Homoserine [extracellular space] <-> L-Homoserine [periplasm] | several | - | ompC [WP_004717101_1] or YR821_RS07130 [WP_004720628_1] or WP_038244191.1 or WP_045844543.1 | -
3-(3-hydroxyphenyl)propionate transport via diffusion (extracellular to periplasm) | 3-(3-hydroxy-phenyl)propionate [extracellular space] <-> 3-(3-hydroxy-phenyl)propionate [periplasm] | several | - | ompC [WP_004717101_1] or YR821_RS07130 [WP_004720628_1] or WP_038244191.1 or WP_045844543.1 | -
Proton transport via diffusion (extracellular to periplasm) | H+ [extracellular space] <-> H+ [periplasm] | several | - | ompC [WP_004717101_1] or YR821_RS00060 [WP_004718264_1] or YR821_RS07130 [WP_004720628_1] or WP_038244191.1 or WP_045844543.1 or WP_080547539.1 | -
Hexanoate transport via diffusion (extracellular to periplasm) | Hexanoate (n-C6:0) [extracellular space] <-> Hexanoate (n-C6:0) [periplasm] | several | - | ompC [WP_004717101_1] or YR821_RS07130 [WP_004720628_1] or WP_038244191.1 or WP_045844543.1 | -
Hypoxanthine transport via diffusion (extracellular to periplasm) | Hypoxanthine [extracellular space] <-> Hypoxanthine [periplasm] | several | - | ompC [WP_004717101_1] or YR821_RS00060 [WP_004718264_1] or YR821_RS07130 [WP_004720628_1] or WP_038244191.1 or WP_045844543.1 or WP_080547539.1 | -
L-idonate transport via diffusion (extracellular to periplasm) | L-Idonate [extracellular space] <-> L-Idonate [periplasm] | several | - | ompC [WP_004717101_1] or YR821_RS07130 [WP_004720628_1] or WP_038244191.1 or WP_045844543.1 | -
L-isoleucine transport via diffusion (extracellular to periplasm) | L-Isoleucine [extracellular space] <-> L-Isoleucine [periplasm] | several | - | ompC [WP_004717101_1] or YR821_RS00060 [WP_004718264_1] or YR821_RS07130 [WP_004720628_1] or WP_038244191.1 or WP_045844543.1 or WP_080547539.1 | -
IMP transport via diffusion (extracellular to periplasm) | IMP [extracellular space] <-> IMP [periplasm] | several | - | ompC [WP_004717101_1] or YR821_RS07130 [WP_004720628_1] or WP_038244191.1 or WP_045844543.1 | -
Indole transport via diffusion (extracellular to periplasm) | Indole [extracellular space] <-> Indole [periplasm] | several | - | ompC [WP_004717101_1] or YR821_RS07130 [WP_004720628_1] or WP_038244191.1 or WP_045844543.1 | -
Inositol transport via diffusion (extracellular to periplasm) | Myo-Inositol [extracellular space] <-> Myo-Inositol [periplasm] | several | - | ompC [WP_004717101_1] or YR821_RS07130 [WP_004720628_1] or WP_038244191.1 or WP_045844543.1 | -
Potassium transport via diffusion (extracellular to periplasm) | Potassium [extracellular space] <-> Potassium [periplasm] | several | - | ompC [WP_004717101_1] or YR821_RS00060 [WP_004718264_1] or YR821_RS07130 [WP_004720628_1] or WP_038244191.1 or WP_045844543.1 or WP_080547539.1 | -
L-alanyl-D-glutamate transport via diffusion (extracellular to periplasm) | L-alanine-D-glutamate [extracellular space] <-> L-alanine-D-glutamate [periplasm] | several | - | ompC [WP_004717101_1] or YR821_RS07130 [WP_004720628_1] or WP_045844543.1 | -
L-alanyl-L-glutamate transport via diffusion (extracellular to periplasm) | L-alanine-L-glutamate [extracellular space] <-> L-alanine-L-glutamate [periplasm] | several | - | ompC [WP_004717101_1] or YR821_RS07130 [WP_004720628_1] or WP_045844543.1 | -
Lactose transport via diffusion (extracellular to periplasm) | Lactose [extracellular space] <-> Lactose [periplasm] | several | - | ompC [WP_004717101_1] or YR821_RS07130 [WP_004720628_1] or WP_038244191.1 or WP_045844543.1 | -
L-leucine transport via diffusion (extracellular to periplasm) | L-Leucine [extracellular space] <-> L-Leucine [periplasm] | several | - | ompC [WP_004717101_1] or YR821_RS00060 [WP_004718264_1] or YR821_RS07130 [WP_004720628_1] or WP_038244191.1 or WP_045844543.1 or WP_080547539.1 | -
Lipoate transport via diffusion (extracellular to periplasm) | Lipoate [extracellular space] <-> Lipoate [periplasm] | several | - | ompC [WP_004717101_1] or YR821_RS07130 [WP_004720628_1] or WP_045844543.1 | -
L-lactate transport via diffusion (extracellular to periplasm) | L-Lactate [extracellular space] <-> L-Lactate [periplasm] | several | - | ompC [WP_004717101_1] or YR821_RS07130 [WP_004720628_1] or WP_038244191.1 or WP_045844543.1 | -
L-lysine transport via diffusion (extracellular to periplasm) | L-Lysine [extracellular space] <-> L-Lysine [periplasm] | several | - | ompC [WP_004717101_1] or YR821_RS00060 [WP_004718264_1] or YR821_RS07130 [WP_004720628_1] or WP_038244191.1 or WP_045844543.1 or WP_080547539.1 | -
D-Malate transport via diffusion (extracellular to periplasm) | D-Malate [extracellular space] <-> D-Malate [periplasm] | several | - | ompC [WP_004717101_1] or YR821_RS07130 [WP_004720628_1] or WP_038244191.1 or WP_045844543.1 | -
Malate transport via diffusion (extracellular to periplasm) | L-Malate [extracellular space] <-> L-Malate [periplasm] | several | - | ompC [WP_004717101_1] or YR821_RS07130 [WP_004720628_1] or WP_038244191.1 or WP_045844543.1 | -
Mannose 6-phosphate transport via diffusion (extracellular to periplasm) | D-Mannose 6-phosphate [extracellular space] <-> D-Mannose 6-phosphate [periplasm] | several | - | ompC [WP_004717101_1] or YR821_RS07130 [WP_004720628_1] or WP_038244191.1 or WP_045844543.1 | -
2-O-alpha-mannosyl-D-glycerate transport via diffusion (extracellular to periplasm) | 2(alpha-D-Mannosyl)-D-glycerate [extracellular space] <-> 2(alpha-D-Mannosyl)-D-glycerate [periplasm] | several | - | ompC [WP_004717101_1] or YR821_RS07130 [WP_004720628_1] or WP_038244191.1 or WP_045844543.1 | -
D-mannose transport via diffusion (extracellular to periplasm) | D-Mannose [extracellular space] <-> D-Mannose [periplasm] | several | - | ompC [WP_004717101_1] or YR821_RS07130 [WP_004720628_1] or WP_038244191.1 or WP_045844543.1 | -
Melibiose transport via diffusion (extracellular to periplasm) | Melibiose [extracellular space] <-> Melibiose [periplasm] | several | - | ompC [WP_004717101_1] or YR821_RS07130 [WP_004720628_1] or WP_038244191.1 or WP_045844543.1 | -
Methanol transport via diffusion (extracellular to periplasm) | Methanol [extracellular space] <-> Methanol [periplasm] | several | - | ompC [WP_004717101_1] or YR821_RS00060 [WP_004718264_1] or YR821_RS07130 [WP_004720628_1] or WP_045844543.1 or WP_080547539.1 | -
L-methionine S-oxide diffusion (extracellular) | L-Methionine Sulfoxide [extracellular space] <-> L-Methionine Sulfoxide [periplasm] | several | - | ompC [WP_004717101_1] or YR821_RS07130 [WP_004720628_1] or WP_038244191.1 or WP_045844543.1 | -
L-methionine R-oxide diffusion (extracellular) | L-methionine-R-sulfoxide [extracellular space] <-> L-methionine-R-sulfoxide [periplasm] | several | - | ompC [WP_004717101_1] or YR821_RS07130 [WP_004720628_1] or WP_038244191.1 or WP_045844543.1 | -
L-methionine transport via diffusion (extracellular to periplasm) | L-Methionine [extracellular space] <-> L-Methionine [periplasm] | several | - | ompC [WP_004717101_1] or YR821_RS07130 [WP_004720628_1] or WP_038244191.1 or WP_045844543.1 | -
Magnesium (Mg+2) transport via diffusion (extracellular to periplasm) | Magnesium [extracellular space] <-> Magnesium [periplasm] | several | - | ompC [WP_004717101_1] or YR821_RS00060 [WP_004718264_1] or YR821_RS07130 [WP_004720628_1] or WP_038244191.1 or WP_045844543.1 or WP_080547539.1 | -
Minocycline transport via diffusion (extracellular to periplasm) | Minocycline [extracellular space] <-> Minocycline [periplasm] | several | - | ompC [WP_004717101_1] or YR821_RS07130 [WP_004720628_1] or WP_045844543.1 | -
Mannitol transport via diffusion (extracellular to periplasm) | D-Mannitol [extracellular space] <-> D-Mannitol [periplasm] | several | - | ompC [WP_004717101_1] or YR821_RS07130 [WP_004720628_1] or WP_038244191.1 or WP_045844543.1 | -
Manganese (Mn+2) transport via diffusion (extracellular to periplasm) | Mn2+ [extracellular space] <-> Mn2+ [periplasm] | several | - | ompC [WP_004717101_1] or YR821_RS00060 [WP_004718264_1] or YR821_RS07130 [WP_004720628_1] or WP_038244191.1 or WP_045844543.1 or WP_080547539.1 | -
Molybdate transport via diffusion (extracellular to periplasm) | Molybdate [extracellular space] <-> Molybdate [periplasm] | several | - | ompC [WP_004717101_1] or YR821_RS00060 [WP_004718264_1] or YR821_RS07130 [WP_004720628_1] or WP_038244191.1 or WP_045844543.1 or WP_080547539.1 | -
Methanesulfonate transport via diffusion (extracellular to periplasm) | Methanesulfonate [extracellular space] <-> Methanesulfonate [periplasm] | several | - | ompC [WP_004717101_1] or YR821_RS00060 [WP_004718264_1] or YR821_RS07130 [WP_004720628_1] or WP_038244191.1 or WP_045844543.1 or WP_080547539.1 | -
Nitrious oxide transport via diffusion (extracellular to periplasm) | Nitrous oxide [extracellular space] <-> Nitrous oxide [periplasm] | several | - | ompC [WP_004717101_1] or YR821_RS07130 [WP_004720628_1] or WP_038244191.1 or WP_045844543.1 | -
Nicotinic acid transport via diffusion (extracellular to periplasm) | Nicotinate [extracellular space] <-> Nicotinate [periplasm] | several | - | ompC [WP_004717101_1] or YR821_RS07130 [WP_004720628_1] or WP_038244191.1 or WP_045844543.1 | -
Sodium transport via diffusion (extracellular to periplasm) | Sodium [extracellular space] <-> Sodium [periplasm] | several | - | ompC [WP_004717101_1] or YR821_RS00060 [WP_004718264_1] or YR821_RS07130 [WP_004720628_1] or WP_038244191.1 or WP_045844543.1 or WP_080547539.1 | -
Ammonia transport via diffusion (extracellular to periplasm) | Ammonium [extracellular space] <-> Ammonium [periplasm] | several | - | ompC [WP_004717101_1] or YR821_RS00060 [WP_004718264_1] or YR821_RS07130 [WP_004720628_1] or WP_038244191.1 or WP_045844543.1 or WP_080547539.1 (can also be spontaneous) | -
Nickel transport via diffusion (extracellular to periplasm) | Nickel [extracellular space] <-> Nickel [periplasm] | several | - | ompC [WP_004717101_1] or YR821_RS00060 [WP_004718264_1] or YR821_RS07130 [WP_004720628_1] or WP_038244191.1 or WP_045844543.1 or WP_080547539.1 | -
NMN transport via diffusion (extracellular to periplasm) | NMN [extracellular space] <-> NMN [periplasm] | several | - | ompC [WP_004717101_1] or YR821_RS07130 [WP_004720628_1] or WP_038244191.1 or WP_045844543.1 | -
Nitrite transport via diffusion (extracellular to periplasm) | Nitrite [extracellular space] <-> Nitrite [periplasm] | several | - | ompC [WP_004717101_1] or YR821_RS00060 [WP_004718264_1] or YR821_RS07130 [WP_004720628_1] or WP_038244191.1 or WP_045844543.1 or WP_080547539.1 | -
Nitrate transport via diffusion (extracellular to periplasm) | Nitrate [extracellular space] <-> Nitrate [periplasm] | several | - | ompC [WP_004717101_1] or YR821_RS00060 [WP_004718264_1] or YR821_RS07130 [WP_004720628_1] or WP_038244191.1 or WP_045844543.1 or WP_080547539.1 | -
Nitric oxide transport via diffusion (extracellular to periplasm) | Nitric oxide [extracellular space] <-> Nitric oxide [periplasm] | several | - | ompC [WP_004717101_1] or YR821_RS07130 [WP_004720628_1] or WP_038244191.1 or WP_045844543.1 | -
Oxygen transport via diffusion (extracellular to periplasm) | O2 [extracellular space] <-> O2 [periplasm] | several | - | ompC [WP_004717101_1] or YR821_RS07130 [WP_004720628_1] or WP_038244191.1 or WP_045844543.1 | -
Oxaloacetate transport via diffusion extracellular to periplasm | Oxaloacetate [extracellular space] <-> Oxaloacetate [periplasm] | several | 5.3.2.2 | ompC [WP_004717101_1] or YR821_RS07130 [WP_004720628_1] or WP_038243667.1 or WP_045844543.1 | -
Octanoate transport via diffusion (extracellular to periplasm) | Octanoate (n-C8:0) [extracellular space] <-> Octanoate (n-C8:0) [periplasm] | several | - | ompC [WP_004717101_1] or YR821_RS07130 [WP_004720628_1] or WP_038244191.1 or WP_045844543.1 | -
Ornithine transport via diffusion (extracellular to periplasm) | Ornithine [extracellular space] <-> Ornithine [periplasm] | several | - | ompC [WP_004717101_1] or YR821_RS07130 [WP_004720628_1] or WP_038244191.1 or WP_045844543.1 | -
Orotate transport via diffusion (extracellular to periplasm) | Orotate [extracellular space] <-> Orotate [periplasm] | several | - | ompC [WP_004717101_1] or YR821_RS07130 [WP_004720628_1] or WP_038244191.1 or WP_045844543.1 | -
Phenethylacetaldehyde transport via diffusion (extracellular to periplasm) | Phenylacetaldehyde [extracellular space] <-> Phenylacetaldehyde [periplasm] | several | - | ompC [WP_004717101_1] or YR821_RS07130 [WP_004720628_1] or WP_038244191.1 or WP_045844543.1 | -
Phenethylamine transport via diffusion (extracellular to periplasm) | Phenethylamine [extracellular space] <-> Phenethylamine [periplasm] | several | - | ompC [WP_004717101_1] or YR821_RS07130 [WP_004720628_1] or WP_038244191.1 or WP_045844543.1 | -
Phosphoenolpyruvate transport via diffusion extracellular to periplasm | Phosphoenolpyruvate [extracellular space] <-> Phosphoenolpyruvate [periplasm] | several | - | - | -
L-phenylalanine transport via diffusion (extracellular to periplasm) | L-Phenylalanine [extracellular space] <-> L-Phenylalanine [periplasm] | several | - | ompC [WP_004717101_1] or YR821_RS07130 [WP_004720628_1] or WP_038244191.1 or WP_045844543.1 | -
Phosphate transport via diffusion (extracellular to periplasm) | Phosphate [extracellular space] <-> Phosphate [periplasm] | several | - | ompC [WP_004717101_1] or YR821_RS00060 [WP_004718264_1] or YR821_RS07130 [WP_004720628_1] or WP_038244191.1 or WP_045844543.1 or WP_080547539.1 | -
Pantothenate transport via diffusion (extracellular to periplasm) | (R)-Pantothenate [extracellular space] <-> (R)-Pantothenate [periplasm] | several | - | ompC [WP_004717101_1] or YR821_RS07130 [WP_004720628_1] or WP_038244191.1 or WP_045844543.1 | -
Propanal transport via diffusion (extracellular to periplasm) | Propanal [extracellular space] <-> Propanal [periplasm] | several | - | ompC [WP_004717101_1] or YR821_RS07130 [WP_004720628_1] or WP_038244191.1 or WP_045844543.1 | -
Propionate transport via diffusion | Propionate (n-C3:0) [extracellular space] <-> Propionate (n-C3:0) [periplasm] | several | - | ompC [WP_004717101_1] or YR821_RS00060 [WP_004718264_1] or YR821_RS07130 [WP_004720628_1] or WP_038244191.1 or WP_045844543.1 or WP_080547539.1 | -
3-phenylpropionate transport via diffusion (extracellular to periplasm) | Phenylpropanoate [extracellular space] <-> Phenylpropanoate [periplasm] | several | - | ompC [WP_004717101_1] or YR821_RS07130 [WP_004720628_1] or WP_038244191.1 or WP_045844543.1 | -
Phosphonate transport via diffusion (extracellular to periplasm) | Phosphonate [extracellular space] <-> Phosphonate [periplasm] | several | - | ompC [WP_004717101_1] or YR821_RS07130 [WP_004720628_1] or WP_038244191.1 or WP_045844543.1 | -
L-Prolinylglycine transport via diffusion (extracellular to periplasm) | L-Prolinylglycine [extracellular space] <-> L-Prolinylglycine [periplasm] | several | - | ompC [WP_004717101_1] or YR821_RS07130 [WP_004720628_1] or WP_038244191.1 or WP_045844543.1 | -
L-proline transport via diffusion (extracellular to periplasm) | L-Proline [extracellular space] <-> L-Proline [periplasm] | several | - | ompC [WP_004717101_1] or YR821_RS07130 [WP_004720628_1] or WP_038244191.1 or WP_045844543.1 | -
Phospho-L-serine transport via diffusion (extracellular to periplasm) | O-Phospho-L-serine [extracellular space] <-> O-Phospho-L-serine [periplasm] | several | - | ompC [WP_004717101_1] or YR821_RS07130 [WP_004720628_1] or WP_038244191.1 or WP_045844543.1 | -
Putrescine transport via diffusion (extracellular to periplasm) | Putrescine [extracellular space] <-> Putrescine [periplasm] | several | - | ompC [WP_004717101_1] or YR821_RS07130 [WP_004720628_1] or WP_038244191.1 or WP_045844543.1 | -
Pyruvate transport via diffusion (extracellular to periplasm) | Pyruvate [extracellular space] <-> Pyruvate [periplasm] | several | - | ompC [WP_004717101_1] or YR821_RS00060 [WP_004718264_1] or YR821_RS07130 [WP_004720628_1] or WP_038244191.1 or WP_045844543.1 or WP_080547539.1 | -
Quinate transport via diffusion (extracellular to periplasm) | Quinate [extracellular space] <-> Quinate [periplasm] | several | - | ompC [WP_004717101_1] or YR821_RS07130 [WP_004720628_1] or WP_045844543.1 | -
Ribose 5-phosphate transport via diffusion (extracellular to periplasm) | Alpha-D-Ribose 5-phosphate [extracellular space] <-> Alpha-D-Ribose 5-phosphate [periplasm] | several | - | ompC [WP_004717101_1] or YR821_RS07130 [WP_004720628_1] or WP_038244191.1 or WP_045844543.1 | -
Raffinose transport transport via diffusion extracellular to periplasm | Raffinose [extracellular space] <-> Raffinose [periplasm] | several | - | ompC [WP_004717101_1] or YR821_RS07130 [WP_004720628_1] or YR821_RS08240 [WP_004723157_1] or WP_038243667.1 or WP_045844543.1 | -
Ribose transport via diffusion (extracellular to periplasm) | D-Ribose [extracellular space] <-> D-Ribose [periplasm] | several | - | ompC [WP_004717101_1] or YR821_RS07130 [WP_004720628_1] or WP_038244191.1 or WP_045844543.1 | -
D-sorbitol transport via diffusion (extracellular to periplasm) | D-Sorbitol [extracellular space] <-> D-Sorbitol [periplasm] | several | - | ompC [WP_004717101_1] or YR821_RS07130 [WP_004720628_1] or WP_038244191.1 or WP_045844543.1 | -
L-serine transport via diffusion (extracellular to periplasm) | L-Serine [extracellular space] <-> L-Serine [periplasm] | several | - | ompC [WP_004717101_1] or YR821_RS07130 [WP_004720628_1] or WP_038244191.1 or WP_045844543.1 | -
Shikimate transport via diffusion (extracellular to periplasm) | Shikimate [extracellular space] <-> Shikimate [periplasm] | several | - | ompC [WP_004717101_1] or YR821_RS07130 [WP_004720628_1] or WP_038244191.1 or WP_045844543.1 | -
Sulfite transport via diffusion (extracellular to periplasm) | Sulfite [extracellular space] <-> Sulfite [periplasm] | several | - | ompC [WP_004717101_1] or YR821_RS00060 [WP_004718264_1] or YR821_RS07130 [WP_004720628_1] or WP_038244191.1 or WP_045844543.1 or WP_080547539.1 | -
Sulfate transport via diffusion (extracellular to periplasm) | Sulfate [extracellular space] <-> Sulfate [periplasm] | several | - | ompC [WP_004717101_1] or YR821_RS00060 [WP_004718264_1] or YR821_RS07130 [WP_004720628_1] or WP_038244191.1 or WP_045844543.1 or WP_080547539.1 | -
Spermidine transport via diffusion (extracellular to periplasm) | Spermidine [extracellular space] <-> Spermidine [periplasm] | several | - | ompC [WP_004717101_1] or YR821_RS07130 [WP_004720628_1] or WP_038244191.1 or WP_045844543.1 | -
Succinate transport via diffusion (extracellular to periplasm) | Succinate [extracellular space] <-> Succinate [periplasm] | several | - | ompC [WP_004717101_1] or YR821_RS07130 [WP_004720628_1] or WP_038244191.1 or WP_045844543.1 | -
Sucrose transport transport via diffusion (extracellular to periplasm) | Sucrose [extracellular space] <-> Sucrose [periplasm] | several | - | ompC [WP_004717101_1] or YR821_RS07130 [WP_004720628_1] or WP_045844543.1 | -
Sucrose transport via permease | Sucrose [periplasm] -> Sucrose [cytosol] | several | - | tmaR [WP_038244102_1] | -
D Tagatose transport via diffusion extracellular to periplasm | D-Tagatose [extracellular space] <-> D-Tagatose [periplasm] | several | - | ompC [WP_004717101_1] or YR821_RS07130 [WP_004720628_1] or WP_038243667.1 or WP_045844543.1 | -
D-tartrate transport via diffusion (extracellular to periplasm) | D-tartrate [extracellular space] <-> D-tartrate [periplasm] | several | - | ompC [WP_004717101_1] or YR821_RS07130 [WP_004720628_1] or WP_045844543.1 | -
Taurine transport via diffusion (extracellular to periplasm) | Taurine [extracellular space] <-> Taurine [periplasm] | several | - | ompC [WP_004717101_1] or YR821_RS00060 [WP_004718264_1] or YR821_RS07130 [WP_004720628_1] or WP_038244191.1 or WP_045844543.1 or WP_080547539.1 | -
Thiocyanate transport via diffusion (extracellular to periplasm) | Thiocyanate [extracellular space] <-> Thiocyanate [periplasm] | several | - | ompC [WP_004717101_1] or YR821_RS07130 [WP_004720628_1] or WP_038244191.1 or WP_045844543.1 | -
Tetrathionate transport via diffusion extracellular to periplasm | Tetrathionate [extracellular space] <-> Tetrathionate [periplasm] | several | - | ompC [WP_004717101_1] or YR821_RS07130 [WP_004720628_1] or WP_038243667.1 or WP_045844543.1 | -
Thymidine transport via diffusion (extracellular to periplasm) | Thymidine [extracellular space] <-> Thymidine [periplasm] | several | - | ompC [WP_004717101_1] or YR821_RS07130 [WP_004720628_1] or WP_038244191.1 or WP_045844543.1 | -
Thiamine transport via diffusion (extracellular to periplasm) | Thiamin [extracellular space] <-> Thiamin [periplasm] | several | - | ompC [WP_004717101_1] or YR821_RS07130 [WP_004720628_1] or WP_038244191.1 or WP_045844543.1 | -
Phospho-L-threonine transport via diffusion (extracellular to periplasm) | L-Threonine O-3-phosphate [extracellular space] <-> L-Threonine O-3-phosphate [periplasm] | several | - | ompC [WP_004717101_1] or YR821_RS07130 [WP_004720628_1] or WP_038244191.1 or WP_045844543.1 | -
L-threonine transport via diffusion (extracellular to periplasm) | L-Threonine [extracellular space] <-> L-Threonine [periplasm] | several | - | ompC [WP_004717101_1] or YR821_RS07130 [WP_004720628_1] or WP_038244191.1 or WP_045844543.1 | -
Thymine transport via diffusion (extracellular to periplasm) | Thymine [extracellular space] <-> Thymine [periplasm] | several | - | ompC [WP_004717101_1] or YR821_RS07130 [WP_004720628_1] or WP_038244191.1 or WP_045844543.1 | -
Trimethylamine N-oxide transport via diffusion (extracellular to periplasm) | Trimethylamine N-oxide [extracellular space] <-> Trimethylamine N-oxide [periplasm] | several | - | ompC [WP_004717101_1] or YR821_RS07130 [WP_004720628_1] or WP_038244191.1 or WP_045844543.1 | -
Trimethylamine transport via diffusion (extracellular to periplasm) | Trimethylamine [extracellular space] <-> Trimethylamine [periplasm] | several | - | ompC [WP_004717101_1] or YR821_RS07130 [WP_004720628_1] or WP_038244191.1 or WP_045844543.1 | -
Trehalose transport via diffusion (extracellular to periplasm) | Trehalose [extracellular space] <-> Trehalose [periplasm] | several | - | ompC [WP_004717101_1] or YR821_RS07130 [WP_004720628_1] or WP_038244191.1 or WP_045844543.1 | -
L-tryptophan transport via diffusion (extracellular to periplasm) | L-Tryptophan [extracellular space] <-> L-Tryptophan [periplasm] | several | - | ompC [WP_004717101_1] or YR821_RS07130 [WP_004720628_1] or WP_038244191.1 or WP_045844543.1 | -
Thiosulfate transport via diffusion (extracellular to periplasm) | Thiosulfate [extracellular space] <-> Thiosulfate [periplasm] | several | - | ompC [WP_004717101_1] or YR821_RS00060 [WP_004718264_1] or YR821_RS07130 [WP_004720628_1] or WP_038244191.1 or WP_045844543.1 or WP_080547539.1 | -
Tetracycline transport via diffusion (extracellular to periplasm) | Tetracycline [extracellular space] <-> Tetracycline [periplasm] | several | - | ompC [WP_004717101_1] or YR821_RS07130 [WP_004720628_1] or WP_045844543.1 | -
Tyramine transport via diffusion (extracellular to periplasm) | Tyramine [extracellular space] <-> Tyramine [periplasm] | several | - | ompC [WP_004717101_1] or YR821_RS07130 [WP_004720628_1] or WP_038244191.1 or WP_045844543.1 | -
Phopho-L-tyrosine transport via diffusion (extracellular to periplasm) | Phosphotyrosine [extracellular space] <-> Phosphotyrosine [periplasm] | several | - | ompC [WP_004717101_1] or YR821_RS07130 [WP_004720628_1] or WP_038244191.1 or WP_045844543.1 | -
L-tyrosine transport via diffusion (extracellular to periplasm) | L-Tyrosine [extracellular space] <-> L-Tyrosine [periplasm] | several | - | ompC [WP_004717101_1] or YR821_RS07130 [WP_004720628_1] or WP_038244191.1 or WP_045844543.1 | -
UDP-N-acetyl-D-glucosamine transport via diffusion (extracellular to periplasm) | UDP-N-acetyl-D-glucosamine [extracellular space] <-> UDP-N-acetyl-D-glucosamine [periplasm] | several | - | ompC [WP_004717101_1] or YR821_RS07130 [WP_004720628_1] or WP_038244191.1 or WP_045844543.1 | -
UDP-N-acetyl-D-galactosamine transport via diffusion (extracellular to periplasm) | UDP-N-acetyl-D-galactosamine [extracellular space] <-> UDP-N-acetyl-D-galactosamine [periplasm] | several | - | ompC [WP_004717101_1] or YR821_RS07130 [WP_004720628_1] or WP_038244191.1 or WP_045844543.1 | -
UDPgalactose transport via diffusion (extracellular to periplasm) | UDPgalactose [extracellular space] <-> UDPgalactose [periplasm] | several | - | ompC [WP_004717101_1] or YR821_RS07130 [WP_004720628_1] or WP_038244191.1 or WP_045844543.1 | -
UDP-D-glucuronate transport via diffusion (extracellular to periplasm) | UDP-D-glucuronate [extracellular space] <-> UDP-D-glucuronate [periplasm] | several | - | ompC [WP_004717101_1] or YR821_RS07130 [WP_004720628_1] or WP_038244191.1 or WP_045844543.1 | -
UDPglucose transport via diffusion (extracellular to periplasm) | UDPglucose [extracellular space] <-> UDPglucose [periplasm] | several | - | ompC [WP_004717101_1] or YR821_RS07130 [WP_004720628_1] or WP_038244191.1 or WP_045844543.1 | -
UMP transport via diffusion (extracellular to periplasm) | UMP [extracellular space] <-> UMP [periplasm] | several | - | ompC [WP_004717101_1] or YR821_RS07130 [WP_004720628_1] or WP_038244191.1 or WP_045844543.1 | -
Uracil transport via diffusion (extracellular to periplasm) | Uracil [extracellular space] <-> Uracil [periplasm] | several | - | ompC [WP_004717101_1] or YR821_RS07130 [WP_004720628_1] or WP_038244191.1 or WP_045844543.1 | -
Urea transport via diffusion (extracellular to periplasm) | Urea [extracellular space] <-> Urea [periplasm] | several | - | ompC [WP_004717101_1] or YR821_RS07130 [WP_004720628_1] or WP_045844543.1 | -
L-valine transport via diffusion (extracellular to periplasm) | L-Valine [extracellular space] <-> L-Valine [periplasm] | several | - | ompC [WP_004717101_1] or YR821_RS00060 [WP_004718264_1] or YR821_RS07130 [WP_004720628_1] or WP_038244191.1 or WP_045844543.1 or WP_080547539.1 | -
Xanthine transport via diffusion (extracellular to periplasm) | Xanthine [extracellular space] <-> Xanthine [periplasm] | several | - | ompC [WP_004717101_1] or YR821_RS07130 [WP_004720628_1] or WP_038244191.1 or WP_045844543.1 | -
XMP transport via diffusion (extracellular to periplasm) | Xanthosine 5'-phosphate [extracellular space] <-> Xanthosine 5'-phosphate [periplasm] | several | - | ompC [WP_004717101_1] or YR821_RS07130 [WP_004720628_1] or WP_038244191.1 or WP_045844543.1 | -
Xanthosine transport via diffusion (extracellular to periplasm) | Xanthosine [extracellular space] <-> Xanthosine [periplasm] | several | - | ompC [WP_004717101_1] or YR821_RS07130 [WP_004720628_1] or WP_038244191.1 or WP_045844543.1 | -
Zinc (Zn+2) transport via diffusion (extracellular to periplasm) | Zinc [extracellular space] <-> Zinc [periplasm] | several | - | ompC [WP_004717101_1] or YR821_RS00060 [WP_004718264_1] or YR821_RS07130 [WP_004720628_1] or WP_038244191.1 or WP_045844543.1 or WP_080547539.1 | -